A KEGG organism pathway
Organism: Allochromatium tepidum (Prokaryotes > Bacteria > other Gammaproteobacteria > Allochromatium)
Derived from the reference map by orthology, which does not show that the pathway is active here.

Reactions
  D-Glucose 1-phosphate => dTDP-glucose. dTTP + D-Glucose 1-phosphate <=> Diphosphate + dTDP-glucose (R02328, EC 2.7.7.24). Catalysed by glucose-1-phosphate thymidylyltransferase: rmlA (Atep_26910).
  dTDP-glucose => dTDP-4-oxo-6-deoxy-D-glucose. dTDP-glucose <=> dTDP-4-oxo-6-deoxy-D-glucose + H2O (R06513, EC 4.2.1.46). Catalysed by dTDP-glucose 4,6-dehydratase: rfbB (Atep_26900).

Compounds on the reference map, across all species
D-Glucose 1-phosphate; dTDP-glucose; dTDP-4-amino-4,6-dideoxy-D-glucose; Acarbose; dTDP-4-oxo-6-deoxy-D-glucose; Validamycin A; 2-epi-5-epi-Valiolone; 2-epi-5-epi-Valiolone 7-phosphate; 5-epi-Valiolone 7-phosphate; 5-epi-Valiolone; 2-Keto-5-epi-valiolone; Valienone; Valienone 7-phosphate; Salbostatin; Cetoniacytone A; Validoxylamine A; alpha-D-Sedoheptulopyranose 7-phosphate; Acarbose 7IV-phosphate; 5-epi-Valiolol 7-phosphate; 1-epi-Valienol 7-phosphate; 1,7-Diphospho-1-epi-valienol; NDP-1-epi-valienol 7-phosphate; dTDP-acarviose-7-phosphate; 1-epi-Valienol 1-phosphate; NDP-1-epi-valienol; Salbostatin 6'-phosphate; Validamine 7-phosphate; Validone 7-phosphate; Validoxylamine A 7'-phosphate; 2-Amino-5-epi-valiolone; 2-Aminovalienone; Cetoniacytone B; Validamycin B; Valienol 1-phosphate; GDP-valienol; Valienol 7-phosphate

This pathway is Acarbose and validamycin biosynthesis - Allochromatium tepidum.
KEGG pathway atep00525
Class: Metabolism > Biosynthesis of other secondary metabolites

Related pathways
  Pentose phosphate pathway; Amino sugar and nucleotide sugar metabolism
